# Mismatch repair - Isorropodon fossajaponicum endosymbiont
KEGG pathway ifo03430
Organism: Isorropodon fossajaponicum endosymbiont (Prokaryotes > Bacteria > other Gammaproteobacteria > unclassified Gammaproteobacteria)
The steps and any description are KEGG's general ones. This genome's genes are matched to them by orthology.
Class: Genetic Information Processing > Replication and repair

DNA mismatch repair (MMR) is a highly conserved biological pathway that plays a key role in maintaining genomic stability. MMR corrects DNA mismatches generated during DNA replication, thereby preventing mutations from becoming permanent in dividing cells. MMR also suppresses homologous recombination and was recently shown to play a role in DNA damage signaling. Defects in MMR are associated with genome-wide instability, predisposition to certain types of cancer including HNPCC, resistance to certain chemotherapeutic agents, and abnormalities in meiosis and sterility in mammalian systems. The Escherichia coli MMR pathway has been extensively studied and is well characterized. In E. coli, the mismatch-activated MutS-MutL-ATP complex licenses MutH to incise the nearest unmethylated GATC sequence. UvrD and an exonuclease generate a gap. This gap is filled by pol III and DNA ligase. The GATC sites are then methylated by Dam. Several human MMR proteins have been identified based on their homology to E. coli MMR proteins. These include human homologs of MutS and MutL. Although E. coli MutS and MutL proteins are homodimers, human MutS and MutL homologs are heterodimers. The role of hemimethylated dGATC sites as a signal for strand discrimination is not conserved from E. coli to human. Human MMR is presumed to be nick-directed in vivo, and is thought to discriminate daughter and template strands using a strand-specific nick.

Genes:
* sbcB (CVFO_0344): exodeoxyribonuclease I [K01141; EC 3.1.11.1]
* xseA (CVFO_0207): exodeoxyribonuclease VII large subunit [K03601; EC 3.1.11.6]
* xseB (CVFO_0800): exodeoxyribonuclease VII small subunit [K03602; EC 3.1.11.6]
* recJ (CVFO_1069): single-stranded-DNA-specific exonuclease [K07462; EC 3.1.-.-]
* ssb (CVFO_0497): single-strand DNA-binding protein [K03111]
* dnaE (CVFO_0133): DNA polymerase III subunit alpha [K02337; EC 2.7.7.7]
* dnaN (CVFO_0002): DNA polymerase III subunit beta [K02338; EC 2.7.7.7]
* dnaX (CVFO_1035): DNA polymerase III subunit gamma/tau [K02343; EC 2.7.7.7]
* holA (CVFO_1593): DNA polymerase III subunit delta [K02340; EC 2.7.7.7]
* holB (CVFO_1417): DNA polymerase III subunit delta' [K02341; EC 2.7.7.7]
* dnaQ (CVFO_0879): DNA polymerase III subunit epsilon [K02342; EC 2.7.7.7]
* ligA (CVFO_0905): DNA ligase (NAD+) [K01972; EC 6.5.1.2]
